MapMan bin: RNA processing > pre-mRNA splicing > spliceosome-associated non-snRNP MOS4-associated complex (MAC) > associated components > component Prp17
Species: Durio zibethinus
Database: MapMan bin assignment (PLAZA 5.0)
Identifier: 16.2.5.2.11
Parent bin: RNA processing > pre-mRNA splicing > spliceosome-associated non-snRNP MOS4-associated complex (MAC) > associated components

Genes assigned to this bin (1):
- Duzib168G1309
